Methane metabolism in Anaeromassilibacillus sp. Marseille-P3371 / Clostridia bacterium UC5.1-1E11 (metagenomic species pangenome msp_0370)
Subsystem of Gut microbiome atlas model msp_0370, a genome-scale metabolic model of Anaeromassilibacillus sp. Marseille-P3371 / Clostridia bacterium UC5.1-1E11 (metagenomic species pangenome msp_0370). It holds 7 reactions.
The model file names no subsystems; reactions are grouped by the subsystem or pathway that their identifiers have in BiGG, VMH, KEGG or MetaCyc, so a group may be only a fragment of its pathway.

1. (R)-2-phospho-3-sulfolactate phosphohydrolase, EC 3.1.3.71
   H2O + (2R)-Phosphosulfolactate => Phosphate + H+ + (2R)-3-Sulfolactate  (cytosol)

2. carbon-monoxide,water:ferredoxin oxidoreductase, EC 1.2.7.4
   H2O + CO + Oxidizedferredoxin <=> CO2 + 3 H+ + Reducedferredoxin  (cytosol)

3. rxn07849, EC 1.2.99.5
   H2O + Formylmethanofuran <=> Formate + Methanofuran  (cytosol)

4. Formate:NADP+ oxidoreductase, EC 1.2.1.43
   NADP + Formate => NADPH + CO2  (cytosol)

5. ATP:D-fructose-6-phosphate 1-phosphotransferase, EC 2.7.1.11
   ATP + D-fructose-6-phosphate => ADP + D-fructose-1,6-bisphosphate  (cytosol)

6. D-Fructose-1,6-bisphosphate 1-phosphohydrolase, EC 3.1.3.11
   H2O + D-fructose-1,6-bisphosphate => Phosphate + H+ + D-fructose-6-phosphate  (cytosol)

7. D-Fructose-1,6-bisphosphate D-glyceraldehyde-3-phosphate-lyase, EC 4.1.2.13
   D-fructose-1,6-bisphosphate <=> Glycerone-phosphate + Glyceraldehyde3-phosphate  (cytosol)